Organism: Olea europaea
Source: MapMan bin assignment (PLAZA 5.0)

Genes assigned to this bin (8):
Oeu012699.1 Oeu018375.1 Oeu027207.1 Oeu034515.1 Oeu053675.1 Oeu056288.1 Oeu059923.1 Oeu059924.1

MapMan bin: Solute transport > carrier-mediated transport > MFS superfamily > nitrate transporter (NRT2)
Identifier: 24.2.2.10
Parent bin: Solute transport > carrier-mediated transport > MFS superfamily
